EMBL GEMs Longilinea arvoryzae KOME 1: Pyrimidine metabolism
Organism: Longilinea arvoryzae KOME 1
5 reactions and 5 genes.
The model file names no subsystems; reactions are grouped by the subsystem or pathway that their identifiers have in BiGG, VMH, KEGG or MetaCyc, so a group may be only a fragment of its pathway.

1. DCTP deaminase (DCTPD2), EC 3.5.4.13
   CTP + H+ + H2O -> Ammonium + UTP  (cytosol)
   Genes: WP_075073434.1

2. Pyrimidine-nucleoside phosphorylase (cytosine) (PYNP1), EC 2.4.2.2
   Cytosine + Alpha-D-Ribose 1-phosphate -> Cytidine + Phosphate  (cytosol)
   Genes: WP_075074349.1

3. ITP:cytidine 5'-phosphotransferase (ITCY), EC 2.7.1.48
   Cytidine + ITP -> CMP + H+ + IDP  (cytosol)
   Genes: WP_075073577.1

4. Pyruvate kinase(5) (PYK5), EC 2.7.1.40
   H+ + IDP + Phosphoenolpyruvate -> ITP + Pyruvate  (cytosol)
   Genes: WP_075073824.1

5. Uridine kinase (ITP:Uridine) (URIK3), EC 2.7.1.48
   ITP + Uridine -> H+ + IDP + UMP  (cytosol)
   Genes: WP_075073577.1 or WP_075073697.1